Organism: Ananas comosus
Source: PlantRegMap
Method: promoter scan with the factor's binding motif, no further support

Genes with the motif in their promoter (882):
Aco001382, Aco014906, Aco026736, Aco001798, Aco004119, Aco000568, Aco016252, Aco002744, Aco012167, Aco010432, Aco011898, Aco004022, Aco010173, Aco017853, Aco008470, Aco025366, Aco023332, Aco022393, Aco000342, Aco016691, Aco021828, Aco009265, Aco000370, Aco022953, Aco018184,
Aco027005, Aco018558, Aco009935, Aco023782, Aco020820, Aco014875, Aco006639, Aco024225, Aco002120, Aco019874, Aco014608, Aco003031, Aco028432, Aco004952, Aco001856, Aco022869, Aco017225, Aco016725, Aco022390, Aco002536, Aco014253, Aco024434, Aco026226, Aco001600, Aco016399,
Aco031745, Aco014191, Aco019852, Aco026433, Aco008830, Aco012094, Aco020678, Aco019444, Aco000672, Aco004125, Aco023330, Aco024021, Aco022885, Aco028288, Aco001563, Aco024034, Aco019294, Aco026092, Aco013065, Aco016182, Aco022216, Aco004988, Aco019560, Aco006041, Aco017134,
Aco002995, Aco013283, Aco008232, Aco008647, Aco016413, Aco015499, Aco012360, Aco014110, Aco004908, Aco015479, Aco001451, Aco003570, Aco004797, Aco024534, Aco013943, Aco007874, Aco012453, Aco003134, Aco004770, Aco021377, Aco016676, Aco004833, Aco023455, Aco021247, Aco002154,
Aco011697, Aco022254, Aco001960, Aco017097, Aco027095, Aco014954, Aco025915, Aco000784, Aco014975, Aco009994, Aco024386, Aco002882, Aco012111, Aco011289, Aco000260, Aco011234, Aco004208, Aco030544, Aco029046, Aco031657, Aco015526, Aco018639, Aco020371, Aco002340, Aco007416,
Aco030572, Aco015321, Aco009693, Aco016845, Aco008861, Aco020979, Aco019421, Aco022355, Aco030013, Aco021520, Aco008425, Aco016246, Aco028062, Aco007319, Aco006421, Aco002546, Aco014594, Aco012396, Aco006933, Aco006461, Aco020735, Aco019387, Aco006764, Aco006075, Aco022585,
Aco031875, Aco011056, Aco017304, Aco018560, Aco023967, Aco022971, Aco022646, Aco002258, Aco006404, Aco003730, Aco002395, Aco004880, Aco020067, Aco014539, Aco015135, Aco005054, Aco001078, Aco018439, Aco029821, Aco023663, Aco003518, Aco022516, Aco004514, Aco002976, Aco018673,
Aco014899, Aco021380, Aco000532, Aco007645, Aco031432, Aco001672, Aco014395, Aco001329, Aco008441, Aco018113, Aco006948, Aco025456, Aco021677, Aco015073, Aco017602, Aco020929, Aco005682, Aco026648, Aco010880, Aco024616, Aco008757, Aco028435, Aco001640, Aco021423, Aco021221,
Aco027165, Aco002749, Aco013372, Aco007347, Aco010516, Aco021804, Aco000455, Aco004970, Aco003689, Aco004222, Aco000790, Aco008755, Aco021427, Aco000521, Aco005516, Aco021852, Aco007638, Aco017376, Aco019179, Aco020181, Aco020387, Aco006470, Aco007763, Aco005426, Aco003353,
Aco013067, Aco019546, Aco021995, Aco021495, Aco031863, Aco031261, Aco017747, Aco029109, Aco001756, Aco009546, Aco010023, Aco004812, Aco022947, Aco007644, Aco007114, Aco005155, Aco016684, Aco018857, Aco014805, Aco025039, Aco016936, Aco014372, Aco006462, Aco029972, Aco006337,
Aco021208, Aco029041, Aco026723, Aco007478, Aco023992, Aco013079, Aco026083, Aco012596, Aco021170, Aco010977, Aco005926, Aco000751, Aco002996, Aco029825, Aco014601, Aco007236, Aco001515, Aco006436, Aco010456, Aco026872, Aco022283, Aco005180, Aco009495, Aco006177, Aco006132,
Aco029719, Aco001431, Aco000642, Aco006679, Aco001021, Aco009709, Aco014865, Aco001603, Aco004590, Aco002267, Aco007947, Aco021856, Aco003790, Aco014179, Aco011076, Aco017251, Aco017156, Aco024848, Aco022328, Aco015012, Aco009690, Aco025752, Aco030771, Aco000013, Aco008672,
Aco002518, Aco013031, Aco014283, Aco024139, Aco001094, Aco022584, Aco008136, Aco027261, Aco016692, Aco004122, Aco009460, Aco030122, Aco028387, Aco015967, Aco019701, Aco009907, Aco009808, Aco007677, Aco024258, Aco018227, Aco011469, Aco003100, Aco019879, Aco020562, Aco026413,
Aco013919, Aco017852, Aco025794, Aco003008, Aco018581, Aco025912, Aco029676, Aco015760, Aco001669, Aco017135, Aco026582, Aco027419, Aco001470, Aco009644, Aco015576, Aco014417, Aco000274, Aco023175, Aco006867, Aco004224, Aco019052, Aco004503, Aco018907, Aco012421, Aco030223,
Aco007140, Aco017003, Aco007720, Aco012444, Aco030920, Aco030365, Aco013644, Aco014656, Aco016999, Aco019334, Aco001923, Aco014312, Aco001260, Aco014882, Aco011351, Aco001473, Aco022636, Aco020779, Aco002473, Aco013849, Aco024411, Aco016770, Aco009198, Aco026193, Aco004560,
Aco021249, Aco002331, Aco018202, Aco009411, Aco014086, Aco009073, Aco015064, Aco028967, Aco005161, Aco010329, Aco023791, Aco003087, Aco027602, Aco022795, Aco019397, Aco024976, Aco024022, Aco028390, Aco014574, Aco014394, Aco004026, Aco003428, Aco023912, Aco007593, Aco003447,
Aco016200, Aco003927, Aco004120, Aco026059, Aco012440, Aco013174, Aco023113, Aco008371, Aco001435, Aco007118, Aco009159, Aco015366, Aco006079, Aco020959, Aco006557, Aco017685, Aco024207, Aco006389, Aco023546, Aco017822, Aco016851, Aco007938, Aco019423, Aco013874, Aco010359,
Aco003396, Aco006222, Aco024208, Aco008656, Aco005231, Aco022809, Aco017537, Aco001384, Aco005196, Aco000722, Aco028579, Aco021160, Aco000138, Aco018644, Aco009178, Aco008108, Aco022038, Aco016629, Aco026577, Aco001568, Aco015005, Aco026904, Aco021407, Aco013350, Aco031756,
Aco001117, Aco004529, Aco003625, Aco011879, Aco006165, Aco005806, Aco008855, Aco019761, Aco013663, Aco027684, Aco012068, Aco017957, Aco010219, Aco024450, Aco012630, Aco022091, Aco004697, Aco026447, Aco011362, Aco023600, Aco023984, Aco001302, Aco031806, Aco030235, Aco007380,
Aco027363, Aco006225, Aco014159, Aco012410, Aco012126, Aco029097, Aco013944, Aco023288, Aco011024, Aco006554, Aco024134, Aco011963, Aco011998, Aco014533, Aco021918, Aco019573, Aco006204, Aco003628, Aco017662, Aco006548, Aco011209, Aco018457, Aco009791, Aco016060, Aco008528,
Aco001317, Aco017490, Aco014802, Aco009825, Aco015074, Aco005911, Aco001742, Aco012969, Aco006820, Aco020945, Aco016677, Aco014804, Aco006585, Aco002180, Aco021752, Aco009245, Aco016481, Aco027862, Aco015141, Aco020020, Aco015311, Aco005890, Aco003898, Aco016176, Aco008074,
Aco019637, Aco022019, Aco008283, Aco008631, Aco019381, Aco030776, Aco020463, Aco023917, Aco030618, Aco010184, Aco029329, Aco006447, Aco018259, Aco021103, Aco001417, Aco008585, Aco008995, Aco021928, Aco002816, Aco014649, Aco017917, Aco021109, Aco029430, Aco017548, Aco019459,
Aco003555, Aco012367, Aco018066, Aco004755, Aco020329, Aco003127, Aco014698, Aco012341, Aco009261, Aco024270, Aco005059, Aco004066, Aco012683, Aco002690, Aco000079, Aco003135, Aco002812, Aco025125, Aco005156, Aco001434, Aco019702, Aco021955, Aco024341, Aco000010, Aco000444,
Aco020575, Aco016757, Aco019654, Aco019429, Aco006567, Aco030904, Aco026575, Aco007912, Aco020179, Aco015219, Aco001380, Aco021835, Aco015336, Aco016812, Aco000432, Aco015604, Aco008127, Aco025001, Aco010098, Aco018903, Aco012231, Aco000297, Aco001361, Aco004497, Aco025393,
Aco001885, Aco002697, Aco031832, Aco008006, Aco024042, Aco006766, Aco011083, Aco004953, Aco008767, Aco011784, Aco021319, Aco030345, Aco022227, Aco014123, Aco019862, Aco000468, Aco017757, Aco025321, Aco006962, Aco017748, Aco024103, Aco007187, Aco027863, Aco019629, Aco009474,
Aco014108, Aco001095, Aco025275, Aco013805, Aco016923, Aco017396, Aco029228, Aco030612, Aco001638, Aco019824, Aco018226, Aco008008, Aco009517, Aco005773, Aco001325, Aco015202, Aco001501, Aco009160, Aco027807, Aco005201, Aco015684, Aco014767, Aco003549, Aco010126, Aco014825,
Aco000175, Aco007327, Aco009286, Aco007408, Aco011891, Aco001511, Aco002863, Aco001553, Aco005428, Aco002642, Aco020547, Aco029642, Aco009309, Aco028572, Aco030571, Aco029248, Aco012993, Aco015217, Aco020133, Aco011779, Aco000030, Aco023983, Aco015708, Aco011739, Aco021372,
Aco029267, Aco008811, Aco014740, Aco019522, Aco001667, Aco009842, Aco014185, Aco020782, Aco023780, Aco001871, Aco005693, Aco001236, Aco018101, Aco002998, Aco015863, Aco006361, Aco010289, Aco017805, Aco002919, Aco011969, Aco029580, Aco007719, Aco002301, Aco011806, Aco012628,
Aco018159, Aco013830, Aco006109, Aco003826, Aco005513, Aco004606, Aco005121, Aco008796, Aco020425, Aco019792, Aco008050, Aco001995, Aco019446, Aco009400, Aco017092, Aco011959, Aco022088, Aco001497, Aco028794, Aco001153, Aco001495, Aco007188, Aco007097, Aco018718, Aco004104,
Aco001739, Aco006074, Aco018856, Aco015307, Aco020627, Aco010133, Aco022464, Aco014682, Aco017128, Aco019067, Aco005891, Aco024462, Aco023977, Aco025078, Aco004273, Aco008181, Aco014987, Aco009029, Aco002329, Aco002822, Aco006486, Aco024633, Aco023427, Aco030012, Aco010000,
Aco004184, Aco023112, Aco004143, Aco011649, Aco009396, Aco004017, Aco024020, Aco014675, Aco023680, Aco021414, Aco022775, Aco023264, Aco003481, Aco014559, Aco021048, Aco030955, Aco019732, Aco010745, Aco016206, Aco003932, Aco013737, Aco002290, Aco019290, Aco023641, Aco003187,
Aco026901, Aco002981, Aco018845, Aco003269, Aco002040, Aco009919, Aco019577, Aco014313, Aco001348, Aco018599, Aco018435, Aco009032, Aco005597, Aco023128, Aco030014, Aco026699, Aco012992, Aco005375, Aco000502, Aco009687, Aco017663, Aco015793, Aco008492, Aco013838, Aco002758,
Aco007139, Aco023228, Aco030323, Aco004879, Aco021098, Aco021709, Aco006666, Aco013171, Aco018338, Aco017824, Aco013795, Aco011118, Aco018541, Aco009496, Aco008712, Aco016735, Aco000898, Aco009193, Aco012912, Aco010417, Aco003149, Aco004064, Aco010168, Aco006610, Aco022940,
Aco023213, Aco001961, Aco002821, Aco007918, Aco003963, Aco009123, Aco016134, Aco001581, Aco008130, Aco010824, Aco015478, Aco015875, Aco005578, Aco015218, Aco024339, Aco005596, Aco011658, Aco027601, Aco014391, Aco000296, Aco023614, Aco008985, Aco011032, Aco017024, Aco008225,
Aco007887, Aco017302, Aco017511, Aco024264, Aco029317, Aco024729, Aco007313, Aco028370, Aco021664, Aco028152, Aco021915, Aco025811, Aco004338, Aco013587, Aco029807, Aco029167, Aco004272, Aco016499, Aco013385, Aco004951, Aco006036, Aco002779, Aco008367, Aco031030, Aco003424,
Aco030999, Aco014218, Aco027070, Aco025316, Aco027747, Aco010545, Aco009561

Regulon: Aco009564 targets
